Organism: Pseudomonas arsenicoxydans. Proteins placed by automatic annotation (unreviewed entries).

Sub-pathway: prephenate from chorismate
Step 1 of 1: chorismate mutase (EC 5.4.99.5). Genes: CUN61_21910 (A0A4V0YKA3)
  chorismate = prephenate [RHEA:13897]
Step 1 of 1: chorismate mutase (EC 5.4.99.5); prephenate dehydratase (EC 4.2.1.51). Genes: CUN61_27345 (A0A1H0S0U9)
  chorismate = prephenate [RHEA:13897]
  prephenate + H(+) = 3-phenylpyruvate + CO2 + H2O [RHEA:21648]

Pathway: prephenate biosynthesis (metabolic intermediate biosynthesis) in Pseudomonas arsenicoxydans.
